Organism: Lactiplantibacillus fabifermentans DSM 21115. Proteins placed by automatic annotation (unreviewed entries).

Sub-pathway: GMP from XMP (L-Gln route)
Step 1 of 1: GMP synthase (glutamine-hydrolyzing) (EC 6.3.5.2). Genes: guaA (DY78_GL000013, A0A0R2P0W4)
  XMP + L-glutamine + ATP + H2O = GMP + L-glutamate + AMP + diphosphate + 2 H(+) [RHEA:11680]

Pathway: GMP biosynthesis (purine metabolism) in Lactiplantibacillus fabifermentans DSM 21115.
